24 > 1 > 3 > 1 > 1 > 6
Solanum tuberosum, MapMan bin assignment (Mercator4 v7, UniTato)

Identifier: 24.1.3.1.1.6
Parent bin: Solute transport > primary active transport > ABC-type transporter superfamily > ABC group-1 transporter activities > ABC1 subfamily-B transporter activities

Genes assigned to this bin (1):
- Soltu.DM.03G016670
